Malonyl-CoA biosynthesis in Deinococcus psychrotolerans

Class: Lipid metabolism. Proteins placed by automatic annotation (unreviewed entries).

Sub-pathway: malonyl-CoA from acetyl-CoA
Step 1 of 1: biotin carboxylase (EC 6.3.4.14). Genes: accC (EHF33_01645, A0A3G8Y8B3)
  N(6)-biotinyl-L-lysyl-[protein] + hydrogencarbonate + ATP = N(6)-carboxybiotinyl-L-lysyl-[protein] + ADP + phosphate + H(+) [RHEA:13501]
Step 1 of 1: acetyl-CoA carboxytransferase (EC 2.1.3.15). Genes: accD (EHF33_09440, A0A3G8YC27), accA (EHF33_09435, A0A3G8YG18)
  N(6)-carboxybiotinyl-L-lysyl-[protein] + acetyl-CoA = N(6)-biotinyl-L-lysyl-[protein] + malonyl-CoA [RHEA:54728]
